Bostr.30275s0134 targets
Boechera stricta, PlantRegMap

Method: promoter motif matches that lie in conserved elements or pass the FunTFBS conservation filter

Targets with a functional binding site (FunTFBS) (284):
Bostr.19424s0345, Bostr.2570s0160, Bostr.0568s0541, Bostr.8819s0069, Bostr.7365s0015, Bostr.26833s0260, Bostr.6251s0103, Bostr.19427s0061, Bostr.7867s0065, Bostr.7200s0045, Bostr.17584s0010, Bostr.14419s0068, Bostr.25570s0006, Bostr.3359s0044, Bostr.22252s0295, Bostr.26833s0399, Bostr.19046s0092, Bostr.7867s0859, Bostr.23794s0855, Bostr.7867s0449, Bostr.21942s0016, Bostr.10273s0204, Bostr.22252s0274, Bostr.23794s0024, Bostr.7867s1261,
Bostr.28625s0293, Bostr.23794s0531, Bostr.25219s0337, Bostr.13158s0282, Bostr.10689s0064, Bostr.25219s0125, Bostr.13129s0511, Bostr.29514s0002, Bostr.7867s0564, Bostr.13158s0097, Bostr.19424s0537, Bostr.26833s0284, Bostr.25542s0210, Bostr.7867s1299, Bostr.7867s1484, Bostr.12659s0113, Bostr.22157s0027, Bostr.24513s0174, Bostr.12302s0150, Bostr.6864s0169, Bostr.19424s0955, Bostr.2570s0005, Bostr.26833s0718, Bostr.13129s0303, Bostr.26833s0763,
Bostr.19424s1162, Bostr.7305s0083, Bostr.25993s0188, Bostr.6864s0138, Bostr.13129s0042, Bostr.5022s0034, Bostr.7867s0290, Bostr.26833s0282, Bostr.20129s0051, Bostr.0556s0399, Bostr.26833s0777, Bostr.10040s0212, Bostr.25219s0117, Bostr.26527s0368, Bostr.5763s0018, Bostr.20129s0538, Bostr.10273s0216, Bostr.7200s0071, Bostr.15697s0361, Bostr.26833s0406, Bostr.25219s0336, Bostr.29827s0295, Bostr.19424s0991, Bostr.0124s0040, Bostr.10199s0077,
Bostr.25993s0229, Bostr.2570s0028, Bostr.24399s0038, Bostr.3288s0082, Bostr.0556s0398, Bostr.25219s0276, Bostr.26675s0035, Bostr.23794s0681, Bostr.7867s0634, Bostr.1040s0058, Bostr.10273s0459, Bostr.3288s0053, Bostr.29827s0274, Bostr.0556s0456, Bostr.19424s0255, Bostr.26833s0338, Bostr.26675s0122, Bostr.25219s0093, Bostr.0556s0523, Bostr.0556s0101, Bostr.25219s0254, Bostr.10040s0029, Bostr.6864s0128, Bostr.18351s0269, Bostr.26833s0498,
Bostr.30057s0045, Bostr.20129s0191, Bostr.19424s0776, Bostr.25494s0048, Bostr.25570s0009, Bostr.24561s0001, Bostr.26833s0509, Bostr.13129s0050, Bostr.23794s0116, Bostr.13129s0343, Bostr.7128s0641, Bostr.22252s0096, Bostr.3148s0250, Bostr.28243s0025, Bostr.26959s0006, Bostr.25993s0154, Bostr.7867s0959, Bostr.11793s0103, Bostr.13671s0331, Bostr.23794s0218, Bostr.26959s0205, Bostr.0697s0059, Bostr.7365s0054, Bostr.6864s0229, Bostr.7200s0143,
Bostr.13671s0029, Bostr.9345s0035, Bostr.10273s0223, Bostr.23794s0239, Bostr.26833s0285, Bostr.3640s0016, Bostr.25993s0234, Bostr.7867s0601, Bostr.0568s0333, Bostr.30275s0023, Bostr.0568s0274, Bostr.19424s0472, Bostr.22252s0197, Bostr.22252s0095, Bostr.2647s0002, Bostr.22252s0131, Bostr.13175s0035, Bostr.27991s0013, Bostr.26527s0181, Bostr.19427s0047, Bostr.3148s0225, Bostr.25993s0006, Bostr.7867s0232, Bostr.25993s0337, Bostr.3288s0052,
Bostr.30275s0321, Bostr.25993s0566, Bostr.30275s0440, Bostr.19424s0120, Bostr.23794s0320, Bostr.1774s0016, Bostr.10689s0042, Bostr.7867s0467, Bostr.3148s0097, Bostr.26833s0105, Bostr.0697s0054, Bostr.18351s0421, Bostr.29223s0113, Bostr.23794s0474, Bostr.0568s0238, Bostr.25993s0237, Bostr.14419s0069, Bostr.25542s0215, Bostr.13083s0047, Bostr.0556s0792, Bostr.24399s0043, Bostr.10040s0213, Bostr.26675s0193, Bostr.26527s0359, Bostr.2570s0057,
Bostr.7200s0046, Bostr.0697s0120, Bostr.15774s0166, Bostr.30275s0169, Bostr.26675s0294, Bostr.3640s0021, Bostr.22252s0273, Bostr.0597s0103, Bostr.22157s0022, Bostr.6251s0075, Bostr.5763s0067, Bostr.3288s0032, Bostr.5325s0009, Bostr.3877s0058, Bostr.19424s0990, Bostr.5022s0036, Bostr.0556s0791, Bostr.0124s0052, Bostr.22252s0164, Bostr.23794s0352, Bostr.24513s0031, Bostr.7867s1399, Bostr.2021s0002, Bostr.10089s0033, Bostr.7128s0457,
Bostr.20129s0461, Bostr.14419s0061, Bostr.2570s0258, Bostr.25494s0049, Bostr.7867s1193, Bostr.13129s0062, Bostr.10273s0093, Bostr.10273s0185, Bostr.20129s0058, Bostr.2902s0257, Bostr.19424s0957, Bostr.7128s0231, Bostr.13129s0332, Bostr.20055s0030, Bostr.7128s0334, Bostr.26675s0124, Bostr.25993s0565, Bostr.23794s0476, Bostr.10273s0184, Bostr.7867s0866, Bostr.29223s0175, Bostr.7200s0090, Bostr.20129s0541, Bostr.29827s0058, Bostr.1460s0031,
Bostr.25219s0487, Bostr.19427s0008, Bostr.22252s0109, Bostr.20903s0166, Bostr.13671s0071, Bostr.0568s0239, Bostr.3359s0106, Bostr.23794s0743, Bostr.14419s0062, Bostr.18473s0075, Bostr.19427s0015, Bostr.0556s0367, Bostr.15697s0218, Bostr.23794s0353, Bostr.7867s1259, Bostr.25993s0547, Bostr.13671s0387, Bostr.10273s0343, Bostr.1460s0151, Bostr.0568s0063, Bostr.19424s1102, Bostr.10040s0318, Bostr.11793s0032, Bostr.30275s0322, Bostr.2570s0044,
Bostr.19424s0622, Bostr.7867s0418, Bostr.4824s0069, Bostr.24399s0014, Bostr.4824s0062, Bostr.0568s0141, Bostr.10273s0109, Bostr.23794s0502, Bostr.25993s0273, Bostr.12659s0374, Bostr.24513s0138, Bostr.15774s0167, Bostr.25570s0005, Bostr.11793s0004, Bostr.22252s0302, Bostr.15697s0257, Bostr.19424s0077, Bostr.7128s0644, Bostr.27991s0219, Bostr.23794s0319, Bostr.26527s0180, Bostr.29344s0009, Bostr.1460s0021, Bostr.2570s0161, Bostr.0568s0179,
Bostr.6769s0006, Bostr.25219s0479, Bostr.28625s0320, Bostr.2983s0088, Bostr.9345s0001, Bostr.0124s0016, Bostr.13129s0448, Bostr.28625s0292, Bostr.13158s0103

Targets with a motif in a conserved element (721):
Bostr.0124s0038, Bostr.0124s0118, Bostr.0124s0181, Bostr.0556s0003, Bostr.0556s0123, Bostr.0556s0331, Bostr.0556s0375, Bostr.0556s0478, Bostr.0556s0585, Bostr.0556s0705, Bostr.0556s0718, Bostr.0556s0729, Bostr.0556s0750, Bostr.0556s0776, Bostr.0556s0777, Bostr.0568s0015, Bostr.0568s0017, Bostr.0568s0024, Bostr.0568s0045, Bostr.0568s0068, Bostr.0568s0139, Bostr.0568s0144, Bostr.0568s0149, Bostr.0568s0254, Bostr.0568s0260,
Bostr.0568s0262, Bostr.0568s0263, Bostr.0568s0322, Bostr.0568s0356, Bostr.0568s0373, Bostr.0568s0411, Bostr.0568s0424, Bostr.0568s0451, Bostr.0568s0470, Bostr.0568s0496, Bostr.0568s0501, Bostr.0568s0510, Bostr.0568s0521, Bostr.0568s0526, Bostr.0568s0555, Bostr.0597s0014, Bostr.0597s0043, Bostr.0597s0098, Bostr.0597s0122, Bostr.0597s0133, Bostr.0697s0010, Bostr.0697s0021, Bostr.0697s0062, Bostr.0697s0105, Bostr.0697s0133,
Bostr.0697s0152, Bostr.0697s0153, Bostr.0899s0002, Bostr.10040s0003, Bostr.10040s0028, Bostr.10040s0196, Bostr.10040s0205, Bostr.10040s0241, Bostr.10040s0293, Bostr.10040s0299, Bostr.10058s0037, Bostr.10064s0046, Bostr.10064s0047, Bostr.10199s0059, Bostr.10199s0109, Bostr.10199s0118, Bostr.10199s0119, Bostr.10273s0023, Bostr.10273s0046, Bostr.10273s0097, Bostr.10273s0105, Bostr.10273s0106, Bostr.10273s0168, Bostr.10273s0182, Bostr.10273s0195,
Bostr.10273s0215, Bostr.10273s0224, Bostr.10273s0225, Bostr.10273s0285, Bostr.10273s0293, Bostr.10273s0360, Bostr.10273s0462, Bostr.1040s0047, Bostr.10689s0078, Bostr.10689s0119, Bostr.11793s0043, Bostr.11793s0127, Bostr.12302s0004, Bostr.12302s0102, Bostr.12302s0141, Bostr.12645s0021, Bostr.12659s0002, Bostr.12659s0010, Bostr.12659s0020, Bostr.12659s0021, Bostr.12659s0022, Bostr.12659s0029, Bostr.12659s0100, Bostr.12659s0120, Bostr.12659s0190,
Bostr.12659s0212, Bostr.12659s0219, Bostr.12659s0284, Bostr.12659s0295, Bostr.12659s0328, Bostr.12659s0333, Bostr.12659s0334, Bostr.12722s0030, Bostr.12722s0036, Bostr.13083s0023, Bostr.13129s0055, Bostr.13129s0106, Bostr.13129s0107, Bostr.13129s0115, Bostr.13129s0161, Bostr.13129s0162, Bostr.13129s0163, Bostr.13129s0173, Bostr.13129s0241, Bostr.13129s0250, Bostr.13129s0255, Bostr.13129s0362, Bostr.13129s0363, Bostr.13129s0403, Bostr.13129s0404,
Bostr.13129s0414, Bostr.13129s0419, Bostr.13129s0446, Bostr.13129s0483, Bostr.13129s0490, Bostr.13129s0494, Bostr.13129s0499, Bostr.13158s0080, Bostr.13158s0095, Bostr.13158s0096, Bostr.13158s0272, Bostr.13158s0289, Bostr.13158s0290, Bostr.13158s0314, Bostr.13158s0319, Bostr.13158s0353, Bostr.13158s0354, Bostr.13175s0100, Bostr.13208s0005, Bostr.13208s0046, Bostr.13218s0001, Bostr.13404s0004, Bostr.13671s0027, Bostr.13671s0048, Bostr.13671s0050,
Bostr.13671s0052, Bostr.13671s0075, Bostr.13671s0208, Bostr.13671s0257, Bostr.13671s0258, Bostr.13671s0446, Bostr.13671s0458, Bostr.13671s0465, Bostr.14419s0057, Bostr.1460s0029, Bostr.1460s0134, Bostr.1460s0135, Bostr.1460s0163, Bostr.1460s0189, Bostr.1460s0192, Bostr.1460s0194, Bostr.14881s0010, Bostr.15697s0085, Bostr.15697s0117, Bostr.15697s0174, Bostr.15697s0175, Bostr.15697s0216, Bostr.15697s0244, Bostr.15697s0307, Bostr.15697s0375,
Bostr.15697s0382, Bostr.15697s0450, Bostr.15697s0455, Bostr.15774s0039, Bostr.15774s0059, Bostr.15774s0104, Bostr.15774s0114, Bostr.15774s0223, Bostr.15774s0233, Bostr.16335s0050, Bostr.16335s0073, Bostr.16335s0074, Bostr.17016s0004, Bostr.18351s0012, Bostr.18351s0027, Bostr.18351s0073, Bostr.18351s0074, Bostr.18351s0092, Bostr.18351s0188, Bostr.18351s0195, Bostr.18351s0196, Bostr.18351s0223, Bostr.18351s0253, Bostr.18351s0282, Bostr.18351s0311,
Bostr.18351s0333, Bostr.18351s0422, Bostr.18351s0423, Bostr.18473s0032, Bostr.18473s0046, Bostr.18473s0090, Bostr.18473s0101, Bostr.18473s0104, Bostr.18473s0166, Bostr.18473s0195, Bostr.18473s0254, Bostr.18473s0260, Bostr.18473s0347, Bostr.18473s0348, Bostr.19046s0026, Bostr.19046s0042, Bostr.19046s0078, Bostr.19424s0134, Bostr.19424s0135, Bostr.19424s0200, Bostr.19424s0303, Bostr.19424s0360, Bostr.19424s0361, Bostr.19424s0363, Bostr.19424s0403,
Bostr.19424s0427, Bostr.19424s0526, Bostr.19424s0567, Bostr.19424s0670, Bostr.19424s0697, Bostr.19424s0705, Bostr.19424s0725, Bostr.19424s0740, Bostr.19424s0820, Bostr.19424s0821, Bostr.19424s0842, Bostr.19424s0848, Bostr.19424s0851, Bostr.19424s0888, Bostr.19424s0905, Bostr.19424s0925, Bostr.19424s0930, Bostr.19424s0969, Bostr.19424s1046, Bostr.19424s1057, Bostr.19424s1097, Bostr.19427s0009, Bostr.20055s0019, Bostr.20055s0040, Bostr.20055s0042,
Bostr.20055s0043, Bostr.20055s0051, Bostr.20055s0101, Bostr.20129s0043, Bostr.20129s0044, Bostr.20129s0105, Bostr.20129s0119, Bostr.20129s0152, Bostr.20129s0160, Bostr.20129s0209, Bostr.20129s0296, Bostr.20129s0308, Bostr.20129s0390, Bostr.20129s0413, Bostr.20129s0446, Bostr.20129s0480, Bostr.20129s0495, Bostr.20129s0536, Bostr.2021s0109, Bostr.20505s0040, Bostr.20505s0041, Bostr.20505s0042, Bostr.20505s0070, Bostr.20505s0075, Bostr.20505s0105,
Bostr.20505s0107, Bostr.20903s0005, Bostr.20903s0009, Bostr.20903s0010, Bostr.20903s0062, Bostr.20903s0065, Bostr.20903s0103, Bostr.20903s0106, Bostr.20903s0168, Bostr.20903s0171, Bostr.20910s0009, Bostr.20910s0015, Bostr.2128s0040, Bostr.2128s0123, Bostr.2128s0127, Bostr.2128s0169, Bostr.21554s0006, Bostr.21554s0008, Bostr.21942s0014, Bostr.2199s0002, Bostr.2199s0027, Bostr.22157s0008, Bostr.22157s0057, Bostr.22157s0106, Bostr.22157s0150,
Bostr.22252s0080, Bostr.22252s0107, Bostr.22252s0108, Bostr.22252s0112, Bostr.22252s0127, Bostr.22252s0158, Bostr.22252s0173, Bostr.22252s0189, Bostr.22252s0251, Bostr.22252s0278, Bostr.22252s0279, Bostr.22252s0321, Bostr.22252s0348, Bostr.23794s0072, Bostr.23794s0157, Bostr.23794s0194, Bostr.23794s0206, Bostr.23794s0266, Bostr.23794s0313, Bostr.23794s0351, Bostr.23794s0357, Bostr.23794s0556, Bostr.23794s0577, Bostr.23794s0597, Bostr.23794s0598,
Bostr.23794s0606, Bostr.23794s0607, Bostr.23794s0608, Bostr.23794s0713, Bostr.23794s0783, Bostr.23794s0809, Bostr.23794s0831, Bostr.23794s0854, Bostr.23794s0856, Bostr.23794s0857, Bostr.23997s0009, Bostr.24340s0005, Bostr.24399s0001, Bostr.24399s0034, Bostr.24399s0036, Bostr.24513s0083, Bostr.24513s0112, Bostr.24513s0132, Bostr.24513s0179, Bostr.24513s0190, Bostr.24513s0217, Bostr.25219s0016, Bostr.25219s0061, Bostr.25219s0062, Bostr.25219s0069,
Bostr.25219s0209, Bostr.25219s0268, Bostr.25219s0286, Bostr.25219s0287, Bostr.25219s0378, Bostr.25219s0379, Bostr.25219s0383, Bostr.25219s0544, Bostr.25219s0545, Bostr.25301s0002, Bostr.25463s0156, Bostr.25463s0212, Bostr.25463s0214, Bostr.25463s0247, Bostr.25463s0337, Bostr.25463s0394, Bostr.25542s0003, Bostr.25542s0017, Bostr.25542s0018, Bostr.25542s0100, Bostr.25542s0110, Bostr.25542s0160, Bostr.25542s0161, Bostr.25542s0166, Bostr.25542s0176,
Bostr.25542s0177, Bostr.25542s0189, Bostr.25542s0200, Bostr.25542s0230, Bostr.25570s0013, Bostr.25570s0016, Bostr.2570s0069, Bostr.2570s0095, Bostr.2570s0123, Bostr.2570s0184, Bostr.2570s0241, Bostr.2570s0268, Bostr.2570s0280, Bostr.25993s0003, Bostr.25993s0060, Bostr.25993s0142, Bostr.25993s0174, Bostr.25993s0223, Bostr.25993s0224, Bostr.25993s0243, Bostr.25993s0275, Bostr.25993s0298, Bostr.25993s0306, Bostr.25993s0333, Bostr.25993s0366,
Bostr.25993s0367, Bostr.25993s0371, Bostr.25993s0372, Bostr.25993s0474, Bostr.25993s0494, Bostr.25993s0506, Bostr.25993s0515, Bostr.25993s0536, Bostr.25993s0591, Bostr.26092s0001, Bostr.26092s0002, Bostr.2618s0006, Bostr.2618s0009, Bostr.2618s0011, Bostr.2618s0027, Bostr.2618s0038, Bostr.2618s0063, Bostr.26326s0005, Bostr.26326s0073, Bostr.26326s0093, Bostr.26326s0104, Bostr.26527s0032, Bostr.26527s0055, Bostr.26527s0081, Bostr.26527s0115,
Bostr.26527s0131, Bostr.26527s0192, Bostr.26527s0278, Bostr.26527s0285, Bostr.26527s0336, Bostr.26527s0345, Bostr.26527s0353, Bostr.26527s0363, Bostr.26527s0391, Bostr.26527s0437, Bostr.26527s0441, Bostr.26527s0442, Bostr.26527s0471, Bostr.26675s0037, Bostr.26675s0071, Bostr.26675s0195, Bostr.26675s0208, Bostr.26675s0217, Bostr.26675s0263, Bostr.26675s0321, Bostr.26675s0422, Bostr.26675s0436, Bostr.26833s0005, Bostr.26833s0043, Bostr.26833s0072,
Bostr.26833s0088, Bostr.26833s0123, Bostr.26833s0141, Bostr.26833s0153, Bostr.26833s0191, Bostr.26833s0236, Bostr.26833s0347, Bostr.26833s0353, Bostr.26833s0427, Bostr.26833s0428, Bostr.26833s0435, Bostr.26833s0473, Bostr.26833s0526, Bostr.26833s0587, Bostr.26833s0650, Bostr.26833s0675, Bostr.26833s0677, Bostr.26833s0697, Bostr.26833s0720, Bostr.26833s0736, Bostr.26833s0853, Bostr.26833s0897, Bostr.26833s0902, Bostr.26833s0903, Bostr.26959s0005,
Bostr.26959s0110, Bostr.26959s0190, Bostr.26959s0232, Bostr.26959s0336, Bostr.26959s0417, Bostr.26959s0435, Bostr.27895s0050, Bostr.27895s0168, Bostr.27991s0003, Bostr.27991s0020, Bostr.27991s0043, Bostr.27991s0078, Bostr.27991s0097, Bostr.27991s0135, Bostr.28243s0040, Bostr.28243s0060, Bostr.28625s0015, Bostr.28625s0149, Bostr.28625s0153, Bostr.28625s0178, Bostr.28625s0179, Bostr.28625s0188, Bostr.28625s0197, Bostr.28625s0198, Bostr.28625s0215,
Bostr.28625s0248, Bostr.28625s0264, Bostr.28625s0295, Bostr.28794s0002, Bostr.2902s0022, Bostr.2902s0034, Bostr.2902s0041, Bostr.2902s0112, Bostr.2902s0118, Bostr.2902s0122, Bostr.2902s0140, Bostr.2902s0141, Bostr.2902s0162, Bostr.2902s0198, Bostr.2902s0218, Bostr.2902s0266, Bostr.2902s0299, Bostr.2902s0352, Bostr.2902s0356, Bostr.2902s0357, Bostr.2902s0364, Bostr.2902s0366, Bostr.2902s0367, Bostr.29044s0040, Bostr.29044s0055,
Bostr.29044s0062, Bostr.29044s0089, Bostr.29044s0095, Bostr.29044s0102, Bostr.29044s0114, Bostr.29223s0041, Bostr.29223s0112, Bostr.29223s0136, Bostr.29223s0145, Bostr.29246s0012, Bostr.29268s0001, Bostr.29268s0012, Bostr.29344s0006, Bostr.29827s0001, Bostr.29827s0075, Bostr.29827s0244, Bostr.29827s0253, Bostr.29827s0277, Bostr.2983s0049, Bostr.2983s0150, Bostr.2983s0170, Bostr.2983s0181, Bostr.2983s0205, Bostr.2983s0211, Bostr.30275s0007,
Bostr.30275s0075, Bostr.30275s0151, Bostr.30275s0162, Bostr.30275s0195, Bostr.30275s0200, Bostr.30275s0214, Bostr.30275s0215, Bostr.30275s0240, Bostr.30275s0290, Bostr.30275s0291, Bostr.30275s0430, Bostr.30275s0475, Bostr.30275s0476, Bostr.3148s0011, Bostr.3148s0061, Bostr.3148s0084, Bostr.3148s0132, Bostr.3288s0034, Bostr.3288s0039, Bostr.3288s0045, Bostr.3288s0083, Bostr.3359s0030, Bostr.3359s0046, Bostr.3359s0090, Bostr.3640s0003,
Bostr.3640s0004, Bostr.3640s0005, Bostr.3640s0006, Bostr.3640s0014, Bostr.3640s0020, Bostr.3640s0055, Bostr.3640s0166, Bostr.3751s0003, Bostr.4824s0045, Bostr.4824s0071, Bostr.4825s0015, Bostr.5022s0005, Bostr.5022s0010, Bostr.5022s0053, Bostr.5022s0057, Bostr.5022s0058, Bostr.5022s0068, Bostr.5022s0099, Bostr.5022s0107, Bostr.5022s0108, Bostr.5325s0110, Bostr.5325s0111, Bostr.5325s0139, Bostr.5325s0140, Bostr.5763s0013,
Bostr.5763s0014, Bostr.5763s0054, Bostr.5763s0080, Bostr.5763s0084, Bostr.6251s0045, Bostr.6251s0057, Bostr.6251s0059, Bostr.6251s0062, Bostr.6251s0130, Bostr.6251s0144, Bostr.6251s0161, Bostr.6758s0017, Bostr.6758s0024, Bostr.6758s0034, Bostr.6864s0006, Bostr.6864s0031, Bostr.6864s0036, Bostr.6864s0045, Bostr.6864s0047, Bostr.6864s0048, Bostr.6864s0200, Bostr.6864s0232, Bostr.6864s0245, Bostr.6864s0249, Bostr.6864s0292,
Bostr.7128s0021, Bostr.7128s0024, Bostr.7128s0025, Bostr.7128s0074, Bostr.7128s0081, Bostr.7128s0108, Bostr.7128s0130, Bostr.7128s0153, Bostr.7128s0240, Bostr.7128s0251, Bostr.7128s0252, Bostr.7128s0258, Bostr.7128s0270, Bostr.7128s0346, Bostr.7128s0461, Bostr.7128s0477, Bostr.7128s0552, Bostr.7128s0606, Bostr.7128s0607, Bostr.7128s0611, Bostr.7128s0612, Bostr.7128s0634, Bostr.7128s0635, Bostr.7200s0061, Bostr.7200s0082,
Bostr.7200s0095, Bostr.7305s0021, Bostr.7305s0031, Bostr.7365s0031, Bostr.7365s0055, Bostr.7365s0057, Bostr.7867s0030, Bostr.7867s0037, Bostr.7867s0040, Bostr.7867s0202, Bostr.7867s0221, Bostr.7867s0288, Bostr.7867s0337, Bostr.7867s0365, Bostr.7867s0478, Bostr.7867s0512, Bostr.7867s0532, Bostr.7867s0575, Bostr.7867s0603, Bostr.7867s0654, Bostr.7867s0661, Bostr.7867s0696, Bostr.7867s0701, Bostr.7867s0712, Bostr.7867s0732,
Bostr.7867s0763, Bostr.7867s0799, Bostr.7867s0800, Bostr.7867s0833, Bostr.7867s0883, Bostr.7867s0926, Bostr.7867s0927, Bostr.7867s0988, Bostr.7867s1084, Bostr.7867s1095, Bostr.7867s1157, Bostr.7867s1174, Bostr.7867s1225, Bostr.7867s1237, Bostr.7867s1272, Bostr.7867s1330, Bostr.7867s1333, Bostr.7867s1362, Bostr.7867s1393, Bostr.7867s1403, Bostr.7867s1407, Bostr.7867s1421, Bostr.7867s1423, Bostr.7867s1450, Bostr.7867s1458,
Bostr.7867s1466, Bostr.7867s1581, Bostr.7867s1597, Bostr.7867s1638, Bostr.7903s0009, Bostr.7903s0080, Bostr.7903s0109, Bostr.7903s0117, Bostr.7903s0130, Bostr.7903s0136, Bostr.8169s0029, Bostr.8705s0001, Bostr.8819s0058, Bostr.8819s0133, Bostr.8819s0162, Bostr.9345s0008, Bostr.9345s0043, Bostr.9345s0046, Bostr.9345s0057, Bostr.9638s0049, Bostr.9638s0084
